5-phospho-alpha-D-ribose 1-diphosphate biosynthesis in Sulfurovum riftiae

Class: Metabolic intermediate biosynthesis. Proteins placed by automatic annotation (unreviewed entries).

Sub-pathway: 5-phospho-alpha-D-ribose 1-diphosphate from D-ribose 5-phosphate (route I)
Step 1 of 1: ribose-phosphate diphosphokinase (EC 2.7.6.1). Genes: prs (AS592_05095, A0A151CES0)
  D-ribose 5-phosphate + ATP = 5-phospho-alpha-D-ribose 1-diphosphate + AMP + H(+) [RHEA:15609]

Not placed at a step:
Member: phosphopentomutase (EC 5.4.2.7). Genes: deoB (AS592_07375, A0A151CH79)
  alpha-D-ribose 1-phosphate = D-ribose 5-phosphate [RHEA:18793]
  2-deoxy-alpha-D-ribose 1-phosphate = 2-deoxy-D-ribose 5-phosphate [RHEA:27658]
